Organism: Porphyromonas loveana. Proteins placed by automatic annotation (unreviewed entries).

Sub-pathway: L-isoleucine from 2-oxobutanoate
Step 4 of 4: branched-chain-amino-acid transaminase (EC 2.6.1.42). Genes: C7382_102173 (A0A2U1FPN1)
  L-leucine + 2-oxoglutarate = 4-methyl-2-oxopentanoate + L-glutamate [RHEA:18321]
  L-valine + 2-oxoglutarate = 3-methyl-2-oxobutanoate + L-glutamate [RHEA:24813]
  L-isoleucine + 2-oxoglutarate = (S)-3-methyl-2-oxopentanoate + L-glutamate [RHEA:24801]

Pathway: L-isoleucine biosynthesis (amino-acid biosynthesis) in Porphyromonas loveana.
